Propanoate metabolism - Ruminococcus champanellensis
KEGG pathway rch00640
Organism: Ruminococcus champanellensis (Prokaryotes > Bacteria > Clostridia > Ruminococcus)
Derived from the reference map by orthology, which does not show that the pathway is active here.
Only part of this genome's gene assignments is listed here.
Class: Metabolism > Carbohydrate metabolism

[Reactions]
Propanoyl-CoA <=> Propionyladenylate. Propionyladenylate + CoA <=> AMP + Propanoyl-CoA (R00926, EC 6.2.1.1). Catalysed by acetyl-CoA synthetase: RUM_09930, RUM_13160.
Propionyladenylate <=> Propanoate. ATP + Propanoate <=> Diphosphate + Propionyladenylate (R01354, EC 6.2.1.1). Catalysed by acetyl-CoA synthetase: RUM_09930, RUM_13160.
2-Oxobutanoate <=> Propanoyl-CoA. 2-Oxobutanoate + CoA <=> Propanoyl-CoA + Formate (R06987, EC 2.3.1.54). Catalysed by formate C-acetyltransferase: RUM_06230.
Propanoate <=> Propanoyl phosphate. ATP + Propanoate <=> ADP + Propanoyl phosphate (R01353, EC 2.7.2.1). Catalysed by acetate kinase: RUM_02070.
beta-Alanine <=> 3-Oxopropanoate. beta-Alanine + 2-Oxoglutarate <=> 3-Oxopropanoate + L-Glutamate (R00908, EC 2.6.1.120). Catalysed by beta-alanine---2-oxoglutarate transaminase: RUM_00520.
Acetyl-CoA => Malonyl-CoA. ATP + Acetyl-CoA + HCO3- <=> ADP + Orthophosphate + Malonyl-CoA (R00742, EC 6.4.1.2). Catalysed by acetyl-CoA carboxylase, biotin carboxylase subunit: RUM_23530; acetyl-CoA carboxylase carboxyl transferase subunit alpha: RUM_23510; acetyl-CoA carboxylase carboxyl transferase subunit beta: RUM_23520; acetyl-CoA carboxylase biotin carboxyl carrier protein: RUM_23550.
2-Hydroxybutanoic acid <=> 2-Oxobutanoate. 2-Hydroxybutanoic acid + NAD+ <=> 2-Oxobutanoate + NADH + H+ (R01000, EC 1.1.1.27). Catalysed by L-lactate dehydrogenase: RUM_10940.
Glycerone phosphate => Methylglyoxal. Glycerone phosphate <=> Methylglyoxal + Orthophosphate (R01016, EC 4.2.3.3). Catalysed by methylglyoxal synthase: RUM_06130.
